Methylglyoxal degradation in Bdellovibrio bacteriovorus

Class: Secondary metabolite metabolism. Proteins placed by automatic annotation (unreviewed entries).

Sub-pathway: (R)-lactate from methylglyoxal
Step 1 of 2: lactoylglutathione lyase (EC 4.4.1.5). Genes: AZI86_01510 (A0A150WN07)
  (R)-S-lactoylglutathione = methylglyoxal + glutathione [RHEA:19069]
Step 2 of 2: hydroxyacylglutathione hydrolase (EC 3.1.2.6). Genes: gloB (AZI86_12715, A0A150WIZ7)
  an S-(2-hydroxyacyl)glutathione + H2O = a 2-hydroxy carboxylate + glutathione + H(+) [RHEA:21864]
